Pathway: Quorum sensing - Noviluteimonas caseinilytica
KEGG pathway lcas02024
Organism: Noviluteimonas caseinilytica (Prokaryotes > Bacteria > other Gammaproteobacteria > Noviluteimonas)
Projected from a reference pathway through KEGG orthologs, so not all of it need apply to this organism.
Class: Cellular Processes > Cellular community - prokaryotes

Interactions and regulation (reference wiring, genes placed by orthology):
  Key: -> activation, -| inhibition, => induced expression, =| repressed expression, --- binding, -+- dissociation, ..> indirect effect, -/- lost interaction, ... state change.
  LYSCAS_01530 [fusK] -> LYSCAS_01520 [fusR] (phosphorylation)
  rpfB is linked to rpfC via cis-11-Methyl-2-dodecenoic acid
  rpfC -> rpfG (phosphorylation)
  rpfF is linked to rpfC via cis-11-Methyl-2-dodecenoic acid
  clp => LYSCAS_04400 [zur]

Genes:
  hfq (LYSCAS_03540): RNA-binding protein Hfq [K03666]
  trpE_2 (LYSCAS_09130): anthranilate synthase component I [K01657; EC 4.1.3.27]
  trpG (LYSCAS_09060): glutamine amidotransferase [K01658; EC 4.1.3.27]
  dhs1 (LYSCAS_04760): phospho-2-dehydro-3-deoxyheptonate aldolase [K01626; EC 2.5.1.54]
  kdpE_1 (LYSCAS_15090): DNA-binding response regulator [K07667]
  kdpE_2 (LYSCAS_22700): DNA-binding response regulator [K07667]
  LYSCAS_01530: hypothetical protein [K20263; EC 2.7.13.3]
  LYSCAS_01520: DNA-binding response regulator [K20264]
  rpfF (LYSCAS_28700): enoyl-CoA hydratase [K13816]
  LYSCAS_03830: peptidase M4 [K20273]
  rpfB (LYSCAS_28690): long-chain-fatty-acid--CoA ligase [K01897; EC 6.2.1.3]
  rpfC (LYSCAS_28710): sensory/regulatory protein RpfC [K10715; EC 2.7.13.3]
  rpfG (LYSCAS_28720): two-component system response regulator [K13815]
  clp (LYSCAS_09000): CRP-like protein Clp [K10914]
  LYSCAS_04400: Fur family transcriptional regulator [K09823]
  ribD (LYSCAS_08160): riboflavin biosynthesis protein RibD [K11752; EC 3.5.4.26, 1.1.1.193]
  LYSCAS_22500: RND transporter [K18139]
  yidC (LYSCAS_12440): membrane protein insertase YidC [K03217]
  LYSCAS_19710: extracellular protease [K14645; EC 3.4.21.-]
  LYSCAS_05160: hypothetical protein [K03073]
  LYSCAS_25070: hypothetical protein [K03075]
  secY (LYSCAS_04830): protein translocase subunit SecY [K03076]
  yajC (LYSCAS_20610): preprotein translocase subunit YajC [K03210]
  secA (LYSCAS_07870): protein translocase subunit SecA [K03070; EC 7.4.2.8]
  LYSCAS_20490: hypothetical protein [K03110]
  secB (LYSCAS_11250): protein-export protein SecB [K03071]
  ffh (LYSCAS_23600): signal recognition particle protein [K03106; EC 3.6.5.4]
